L-lysine biosynthesis via DAP pathway in Brucella gallinifaecis

Class: Amino-acid biosynthesis. Proteins placed by automatic annotation (unreviewed entries).

Sub-pathway: (S)-tetrahydrodipicolinate from L-aspartate
Step 1 of 4: aspartate kinase (EC 2.7.2.4). Genes: FHY56_12070 (A0A502BLC6)
  L-aspartate + ATP = 4-phospho-L-aspartate + ADP [RHEA:23776]
Step 2 of 4: aspartate-semialdehyde dehydrogenase (EC 1.2.1.11). Genes: asd (FHY56_15250, A0A502BJK0)
  L-aspartate 4-semialdehyde + phosphate + NADP(+) = 4-phospho-L-aspartate + NADPH + H(+) [RHEA:24284]
Step 3 of 4: 4-hydroxy-tetrahydrodipicolinate synthase (EC 4.3.3.7). Genes: dapA (FHY56_04980, A0A502BQB5)
  L-aspartate 4-semialdehyde + pyruvate = (2S,4S)-4-hydroxy-2,3,4,5-tetrahydrodipicolinate + H2O + H(+) [RHEA:34171]
Step 4 of 4: 4-hydroxy-tetrahydrodipicolinate reductase (EC 1.17.1.8). Genes: dapB (FHY56_06520, A0A502BSS9)
  (S)-2,3,4,5-tetrahydrodipicolinate + NADP(+) + H2O = (2S,4S)-4-hydroxy-2,3,4,5-tetrahydrodipicolinate + NADPH + H(+) [RHEA:35331]
  (S)-2,3,4,5-tetrahydrodipicolinate + NAD(+) + H2O = (2S,4S)-4-hydroxy-2,3,4,5-tetrahydrodipicolinate + NADH + H(+) [RHEA:35323]

Sub-pathway: LL-2,6-diaminopimelate from (S)-tetrahydrodipicolinate (succinylase route)
Step 1 of 3: 2,3,4,5-tetrahydropyridine-2,6-dicarboxylate N-succinyltransferase (EC 2.3.1.117). Genes: dapD (FHY56_02565, A0A502BT05)
  (S)-2,3,4,5-tetrahydrodipicolinate + succinyl-CoA + H2O = (S)-2-succinylamino-6-oxoheptanedioate + CoA [RHEA:17325]
Step 3 of 3: succinyl-diaminopimelate desuccinylase (EC 3.5.1.18). Genes: dapE (FHY56_02550, A0A502BTV5)
  N-succinyl-(2S,6S)-2,6-diaminopimelate + H2O = (2S,6S)-2,6-diaminopimelate + succinate [RHEA:22608]

Sub-pathway: DL-2,6-diaminopimelate from LL-2,6-diaminopimelate
Step 1 of 1: diaminopimelate epimerase (EC 5.1.1.7). Genes: dapF (FHY56_12585, A0A502BNM1)
  (2S,6S)-2,6-diaminopimelate = meso-2,6-diaminopimelate [RHEA:15393]

Sub-pathway: L-lysine from DL-2,6-diaminopimelate
Step 1 of 1: diaminopimelate decarboxylase (EC 4.1.1.20). Genes: lysA (FHY56_12250, A0A502BNZ0)
  meso-2,6-diaminopimelate + H(+) = L-lysine + CO2 [RHEA:15101]
